Organism: Burkholderia diffusa. Proteins placed by automatic annotation (unreviewed entries).

Sub-pathway: N(2)-acetyl-L-ornithine from L-glutamate
Step 1 of 4: amino-acid N-acetyltransferase (EC 2.3.1.1). Genes: argA (BDI24065_03808, A0A6P2MJK0)
  L-glutamate + acetyl-CoA = N-acetyl-L-glutamate + CoA + H(+) [RHEA:24292]
Step 1 of 4: amino-acid N-acetyltransferase (EC 2.3.1.1); glutamate N-acetyltransferase (EC 2.3.1.35). Genes: argJ (BDI24065_03230, A0A6P2LPA6)
  L-glutamate + acetyl-CoA = N-acetyl-L-glutamate + CoA + H(+) [RHEA:24292]
  N(2)-acetyl-L-ornithine + L-glutamate = N-acetyl-L-glutamate + L-ornithine [RHEA:15349]
Step 2 of 4: acetylglutamate kinase (EC 2.7.2.8). Genes: argB (BDI24065_03977, A0A6P2MUR2)
  N-acetyl-L-glutamate + ATP = N-acetyl-L-glutamyl 5-phosphate + ADP [RHEA:14629]
Step 3 of 4: N-acetyl-gamma-glutamyl-phosphate reductase (EC 1.2.1.38). Genes: argC (BDI24065_04488, A0A6P2NIU3), argC (BDI24065_05573, A0A6P2Q6V9)
  N-acetyl-L-glutamate 5-semialdehyde + phosphate + NADP(+) = N-acetyl-L-glutamyl 5-phosphate + NADPH + H(+) [RHEA:21588]
Step 4 of 4: acetylornithine transaminase (EC 2.6.1.11). Genes: argD (BDI24065_00734, A0A6P2HQS5), argD (BDI24065_05707, A0A6P2QJR3)
  N(2)-acetyl-L-ornithine + 2-oxoglutarate = N-acetyl-L-glutamate 5-semialdehyde + L-glutamate [RHEA:18049]

Sub-pathway: carbamoyl phosphate from bicarbonate
Step 1 of 1: carbamoyl-phosphate synthase (glutamine-hydrolyzing) (EC 6.3.5.5). Genes: carA (BDI24065_00829, A0A6P2HY01)
  hydrogencarbonate + L-glutamine + 2 ATP + H2O = carbamoyl phosphate + L-glutamate + 2 ADP + phosphate + 2 H(+) [RHEA:18633]
  L-glutamine + H2O = L-glutamate + NH4(+) [RHEA:15889]
Step 1 of 1: carbamoyl-phosphate synthase (glutamine-hydrolyzing) (EC 6.3.5.5); carbamoyl-phosphate synthase (ammonia) (EC 6.3.4.16). Genes: carB (BDI24065_00831, A0A6P2HW21)
  hydrogencarbonate + L-glutamine + 2 ATP + H2O = carbamoyl phosphate + L-glutamate + 2 ADP + phosphate + 2 H(+) [RHEA:18633]
  hydrogencarbonate + NH4(+) + 2 ATP = carbamoyl phosphate + 2 ADP + phosphate + 2 H(+) [RHEA:18029]

Sub-pathway: L-arginine from L-ornithine and carbamoyl phosphate
Step 1 of 3: ornithine carbamoyltransferase (EC 2.1.3.3). Genes: BDI24065_05645 (A0A6P2QFR4)
  carbamoyl phosphate + L-ornithine = L-citrulline + phosphate + H(+) [RHEA:19513]
Step 2 of 3: argininosuccinate synthase (EC 6.3.4.5). Genes: argG (BDI24065_01282, A0A6P2IMX1)
  L-citrulline + L-aspartate + ATP = 2-(N(omega)-L-arginino)succinate + AMP + diphosphate + H(+) [RHEA:10932]
Step 3 of 3: argininosuccinate lyase (EC 4.3.2.1). Genes: argH (BDI24065_02691, A0A6P2KPW3), argH (BDI24065_04757, A0A6P2NVL2)
  2-(N(omega)-L-arginino)succinate = fumarate + L-arginine [RHEA:24020]

Pathway: L-arginine biosynthesis (amino-acid biosynthesis) in Burkholderia diffusa.
